Fatty acid beta-oxidation in Leucobacter komagatae

Class: Lipid metabolism. Proteins placed by automatic annotation (unreviewed entries).

Member: 3-hydroxyacyl-CoA dehydrogenase (EC 1.1.1.35). Genes: SD72_05420 (A0A0D0H701), FB468_0524 (A0A542Y361)
  a (3S)-3-hydroxyacyl-CoA + NAD(+) = a 3-oxoacyl-CoA + NADH + H(+) [RHEA:22432]
